Organism: Hippea maritima DSM 10411. Proteins placed by automatic annotation (unreviewed entries).

Member: demethylmenaquinone methyltransferase (EC 2.1.1.163). Genes: menG (Hipma_0337, F2LTI9)
  a 2-demethylmenaquinol + S-adenosyl-L-methionine = a menaquinol + S-adenosyl-L-homocysteine + H(+) [RHEA:42640]

Pathway: ubiquinone biosynthesis (cofactor biosynthesis) in Hippea maritima DSM 10411.
